Cationic antimicrobial peptide (CAMP) resistance - Corynebacterium urogenitale
KEGG pathway cuo01503
Organism: Corynebacterium urogenitale (Prokaryotes > Bacteria > Actinomycetota > Corynebacterium)
Genes are placed on KEGG's reference pathway by orthology. The organism may not use every step.
Class: Human Diseases > Drug resistance: antimicrobial

[Genes]
* lytC (CUROG_10500): N-acetylmuramoyl-L-alanine amidase LytC precursor [K01448; EC 3.5.1.28]
* ppiA (CUROG_00155): Peptidyl-prolyl cis-trans isomerase [K03767; EC 5.2.1.8]
